Adenosylcobalamin biosynthesis in Caballeronia concitans

Class: Cofactor biosynthesis. Proteins placed by automatic annotation (unreviewed entries).

Sub-pathway: cob(II)yrinate a,c-diamide from precorrin-2 (aerobic route)
Step 1 of 10: precorrin-2 C(20)-methyltransferase (EC 2.1.1.130). Genes: AWB72_02405 (A0A658QWT9)
  precorrin-2 + S-adenosyl-L-methionine = precorrin-3A + S-adenosyl-L-homocysteine + H(+) [RHEA:16841]

Sub-pathway: cob(II)yrinate a,c-diamide from sirohydrochlorin (anaerobic route)
Step 6 of 10: cobalt-precorrin-5B (C(1))-methyltransferase (EC 2.1.1.195). Genes: cbiD (AWB72_02401, A0A658QWP2)
  Co-precorrin-5B + S-adenosyl-L-methionine = Co-precorrin-6A + S-adenosyl-L-homocysteine [RHEA:26285]

Sub-pathway: adenosylcobalamin from cob(II)yrinate a,c-diamide
Step 2 of 7: corrinoid adenosyltransferase (EC 2.5.1.17). Genes: AWB72_02412 (A0A658QWL5)
  2 cob(II)yrinate a,c diamide + reduced [electron-transfer flavoprotein] + 2 ATP = 2 adenosylcob(III)yrinate a,c-diamide + 2 triphosphate + oxidized [electron-transfer flavoprotein] + 3 H(+) [RHEA:11528]
  2 cob(II)alamin + reduced [electron-transfer flavoprotein] + 2 ATP = 2 adenosylcob(III)alamin + 2 triphosphate + oxidized [electron-transfer flavoprotein] + 3 H(+) [RHEA:28671]
Step 5 of 7: adenosylcobinamide-phosphate guanylyltransferase (EC 2.7.7.62); adenosylcobinamide kinase (EC 2.7.1.156). Genes: AWB72_00840 (A0A658QS68)
  adenosylcob(III)inamide phosphate + GTP + H(+) = adenosylcob(III)inamide-GDP + diphosphate [RHEA:22712]
  adenosylcob(III)inamide + GTP = adenosylcob(III)inamide phosphate + GDP + H(+) [RHEA:15765]
  adenosylcob(III)inamide + ATP = adenosylcob(III)inamide phosphate + ADP + H(+) [RHEA:15769]
Step 7 of 7: adenosylcobinamide-GDP ribazoletransferase (EC 2.7.8.26). Genes: cobS (AWB72_00835, A0A658QS90)
  alpha-ribazole + adenosylcob(III)inamide-GDP = adenosylcob(III)alamin + GMP + H(+) [RHEA:16049]
  alpha-ribazole 5'-phosphate + adenosylcob(III)inamide-GDP = adenosylcob(III)alamin 5'-phosphate + GMP + H(+) [RHEA:23560]

Not placed at a step:
Member: threonine-phosphate decarboxylase (EC 4.1.1.81). Genes: AWB72_00838 (A0A658QS47)
  O-phospho-L-threonine + H(+) = (R)-1-aminopropan-2-yl phosphate + CO2 [RHEA:11492]
Other members. Genes: cobQ (AWB72_00841, A0A658QS73), cobD (AWB72_00839, A0A658QSC8), AWB72_02400 (A0A658QWJ2), AWB72_02402 (A0A658QWK5), AWB72_02399 (A0A658QWM4), AWB72_02404 (A0A658QWN1), AWB72_02406 (A0A658QWS9), cobD (AWB72_03225, A0A658QZ74)
